EMBL GEMs Streptomyces wuyuanensis CGMCC 4 7042: Cysteine Metabolism
Organism: Streptomyces wuyuanensis CGMCC 4 7042
11 reactions and 18 genes.
The model file names no subsystems; reactions are grouped by the subsystem or pathway that their identifiers have in BiGG, VMH, KEGG or MetaCyc, so a group may be only a fragment of its pathway.

1. Alanyl aminopeptidase (cys-gly) (AMPTASECG), EC 3.4.13.18
   Cys-Gly + H2O => L-Cysteine + Glycine  (cytosol)
   Genes: pepN or BLT82_RS29020

2. Cysteine Desulfhydrase (CYSDS), EC 4.4.1.8
   L-Cysteine + H2O => Hydrogen sulfide + Ammonium + Pyruvate  (cytosol)
   Genes: BLT82_RS13710 or BLT82_RS23270

3. Cysteine synthase (CYSS), EC 2.5.1.65
   O-Acetyl-L-serine + Hydrogen sulfide => Acetate + L-Cysteine + H+  (cytosol)
   Genes: sbnA or sbnA or BLT82_RS14370 or BLT82_RS29955

4. Cysteine desulfurase (CYSDSF)
   L-Cysteine => L-Alanine + Sulfur  (cytosol)
   Genes: BLT82_RS28890

5. Sulfate adenyltransferase (SADT2), EC 2.7.7.4
   ATP + GTP + H2O + Sulfate => Adenosine 5'-phosphosulfate + GDP + Phosphate + Diphosphate  (cytosol)
   Genes: tuf or (BLT82_RS01630 and cysD)

6. Adenylyl-sulfate kinase (ADSK), EC 2.7.1.25
   Adenosine 5'-phosphosulfate + ATP => ADP + H+ + 3'-Phosphoadenylyl sulfate  (cytosol)
   Genes: WP_093652118.1 or cysC or (BLT82_RS01630 and cysD)

7. Phosphoadenylyl-sulfate reductase (thioredoxin) (PAPSR), EC 1.8.4.8
   3'-Phosphoadenylyl sulfate + Reduced thioredoxin => 2 H+ + Adenosine 3',5'-bisphosphate + Sulfite + Oxidized thioredoxin  (cytosol)
   Genes: BLT82_RS01645 or BLT82_RS09210 or trxA

8. 3',5'-bisphosphate nucleotidase (BPNT), EC 3.1.3.7
   H2O + Adenosine 3',5'-bisphosphate => AMP + Phosphate  (cytosol)

9. Serine O-acetyltransferase (SERAT), EC 2.3.1.30
   Acetyl-CoA + L-Serine <=> O-Acetyl-L-serine + CoA  (cytosol)
   Genes: BLT82_RS07750

10. O-acetyl-L-serine sulfhydrylase (SLCYSS), EC 2.5.1.47
   O-Acetyl-L-serine + Thiosulfate => Acetate + S-Sulfo-L-cysteine  (cytosol)
   Genes: sbnA or sbnA or rho

11. S-sulfo-L-cysteine sulfite lyase (SCYSSL)
   2 Reduced glutathione + S-Sulfo-L-cysteine => L-Cysteine + Oxidized glutathione + H+ + Sulfite  (cytosol)

Genes: WP_093652118.1, cysC, BLT82_RS01630, cysD, pepN, BLT82_RS29020, BLT82_RS13710, BLT82_RS23270, BLT82_RS28890, sbnA, BLT82_RS14370, BLT82_RS29955, BLT82_RS01645, BLT82_RS09210, trxA, tuf, BLT82_RS07750, rho